# Mismatch repair - Pseudomonas coronafaciens pv. oryzae
KEGG pathway pcof03430
Organism: Pseudomonas coronafaciens pv. oryzae (Prokaryotes > Bacteria > other Gammaproteobacteria > Pseudomonas)
Genes are placed on KEGG's reference pathway by orthology. The organism may not use every step.
Class: Genetic Information Processing > Replication and repair

## Genes
  mutS (POR16_17350): DNA mismatch repair protein MutS [K03555]
  mutL (POR16_02565): DNA mismatch repair endonuclease MutL [K03572]
  uvrD (POR16_24935): DNA helicase II [K03657; EC 5.6.2.4]
  sbcB (POR16_05240): exodeoxyribonuclease I [K01141; EC 3.1.11.1]
  POR16_17940: exodeoxyribonuclease VII large subunit [K03601; EC 3.1.11.6]
  POR16_21620: exodeoxyribonuclease VII small subunit [K03602; EC 3.1.11.6]
  recJ (POR16_17740): single-stranded-DNA-specific exonuclease RecJ [K07462; EC 3.1.-.-]
  POR16_20465: single-stranded DNA-binding protein [K03111]
  ssb (POR16_21890): single-stranded DNA-binding protein [K03111]
  ssb (POR16_26065): single-stranded DNA-binding protein [K03111]
  dnaE (POR16_17440): DNA polymerase III subunit alpha [K02337; EC 2.7.7.7]
  dnaN (POR16_25415): DNA polymerase III subunit beta [K02338; EC 2.7.7.7]
  POR16_15565: DNA polymerase III subunit gamma/tau [K02343; EC 2.7.7.7]
  POR16_03245: DNA polymerase III subunit delta [K02340; EC 2.7.7.7]
  POR16_16505: DNA polymerase III subunit delta' [K02341; EC 2.7.7.7]
  POR16_03785: 3'-5' exonuclease [K02342; EC 2.7.7.7]
  dnaQ (POR16_15895): DNA polymerase III subunit epsilon [K02342; EC 2.7.7.7]
  POR16_23165: 3'-5' exonuclease [K02342; EC 2.7.7.7]
  POR16_18800: DNA polymerase III subunit chi [K02339; EC 2.7.7.7]
  ligA (POR16_15605): NAD-dependent DNA ligase LigA [K01972; EC 6.5.1.2]
  ligB (POR16_23600): NAD-dependent DNA ligase LigB [K01972; EC 6.5.1.2]
  POR16_10010: DNA adenine methylase [K06223; EC 2.1.1.72]
  POR16_12885: DNA adenine methylase [K06223; EC 2.1.1.72]
  POR16_18125: DNA adenine methylase [K06223; EC 2.1.1.72]
  POR16_22280: DNA adenine methylase [K06223; EC 2.1.1.72]
